Glyoxylate and dicarboxylate metabolism - Leishmania infantum
KEGG pathway lif00630
Organism: Leishmania infantum (Eukaryotes > Protists > Euglenozoa > Kinetoplasts)
Derived from the reference map by orthology, which does not show that the pathway is active here.
Class: Metabolism > Carbohydrate metabolism

Propanoyl-CoA metabolism, propanoyl-CoA => succinyl-CoA (module M00741, complete in this genome):
1. Propanoyl-CoA => (S)-Methylmalonyl-CoA. ATP + Propanoyl-CoA + HCO3- <=> ADP + Orthophosphate + (S)-Methylmalonyl-CoA (R01859, EC 6.4.1.3). Catalysed by propionyl-CoA carboxylase alpha subunit: LINJ_01_0050; propionyl-CoA carboxylase beta subunit: LINJ_28_0260.
2. (S)-Methylmalonyl-CoA => (R)-Methylmalonyl-CoA. (R)-Methylmalonyl-CoA <=> (S)-Methylmalonyl-CoA (R02765, EC 5.1.99.1). Catalysed by methylmalonyl-CoA/ethylmalonyl-CoA epimerase: LINJ_26_0030.
3. (R)-Methylmalonyl-CoA <=> Succinyl-CoA (R00833, EC 5.4.99.2). Catalysed by methylmalonyl-CoA mutase: LINJ_27_0310.

Glyoxylate cycle (module M00012, partly present):
1. Acetyl-CoA + Oxaloacetate <=> Citrate. Citrate + CoA <=> Acetyl-CoA + H2O + Oxaloacetate (R00351, EC 2.3.3.1). Catalysed by citrate synthase: LINJ_18_0690, LINJ_18_0700.
2. Citrate <=> cis-Aconitate. Citrate <=> cis-Aconitate + H2O (R01325, EC 4.2.1.3). Catalysed by aconitate hydratase: LINJ_18_0510.
3. cis-Aconitate <=> Isocitrate. Isocitrate <=> cis-Aconitate + H2O (R01900, EC 4.2.1.3). Catalysed by aconitate hydratase: LINJ_18_0510.
4. Isocitrate => Glyoxylate. Reaction R00479. No gene is listed for this step.
5. Acetyl-CoA + Glyoxylate => (S)-Malate. Reaction R00472 or R00473 then R10612. No gene is listed for this step.
6. (S)-Malate <=> Oxaloacetate. (S)-Malate + NAD+ <=> Oxaloacetate + NADH + H+ (R00342, EC 1.1.1.37). Catalysed by malate dehydrogenase: cMDH (LINJ_28_3090); malate dehydrogenase: LINJ_19_0710, LINJ_34_0140, LINJ_34_0150, LINJ_34_0160, mMDH (LINJ_34_0170).

Further reactions:
  (2S)-Ethylmalonyl-CoA <=> (2R)-Ethylmalonyl-CoA (R09979, EC 5.1.99.1). Catalysed by methylmalonyl-CoA/ethylmalonyl-CoA epimerase: LINJ_26_0030.
  Glycine => L-Serine. 5,10-Methylenetetrahydrofolate + Glycine + H2O <=> Tetrahydrofolate + L-Serine (R00945, EC 2.1.2.1). Catalysed by glycine hydroxymethyltransferase: SHMT-L (LINJ_28_2530), SHMT-S (LINJ_14_1400).
  Glycine => Ammonia. Glycine + Tetrahydrofolate + NAD+ <=> 5,10-Methylenetetrahydrofolate + Ammonia + CO2 + NADH + H+ (R01221, EC 1.4.1.27). Catalysed by glycine cleavage system P protein (glycine dehydrogenase): GCVP (LINJ_26_0040); dihydrolipoyl dehydrogenase: GCVL-2 (LINJ_32_3510), LINJ_31_2710, LINJ_31_2720, GCVL-1 (LINJ_29_1950); glycine cleavage system T protein (aminomethyltransferase): GCVT1 (LINJ_36_3990), GCVT-2 (LINJ_36_4000); glycine cleavage system H protein: GCVH (LINJ_35_4790).
  L-Glutamate => L-Glutamine. ATP + L-Glutamate + Ammonia <=> ADP + Orthophosphate + L-Glutamine (R00253, EC 6.3.1.2). Catalysed by glutamine synthetase: LINJ_06_0370.
  D-Glycerate <=> 2-Hydroxy-3-oxopropanoate. D-Glycerate + NAD+ <=> 2-Hydroxy-3-oxopropanoate + NADH + H+ (R01745, EC 1.1.1.60). Catalysed by 2-hydroxy-3-oxopropionate reductase: LINJ_30_0170.
  D-Glycerate <=> 2-Hydroxy-3-oxopropanoate. D-Glycerate + NADP+ <=> 2-Hydroxy-3-oxopropanoate + NADPH + H+ (R01747, EC 1.1.1.60). Catalysed by 2-hydroxy-3-oxopropionate reductase: LINJ_30_0170.
  Acetate => Acetyl-CoA. ATP + Acetate + CoA <=> AMP + Diphosphate + Acetyl-CoA (R00235, EC 6.2.1.1). Catalysed by acetyl-CoA synthetase: LINJ_23_0580, LINJ_23_0880.

Compounds on the reference map, across all species:
Oxygen; CO2; Ammonia; Pyruvate; Acetyl-CoA; L-Glutamate; 2-Oxoglutarate; Hydrogen peroxide; Oxaloacetate; Glycine; Succinate; Glyoxylate; Formate; L-Glutamine; L-Serine; Succinyl-CoA; Propanoyl-CoA; Butanoyl-CoA; (S)-Malate; Citrate; Glycolate; Hydroxypyruvate; 3-Phospho-D-glycerate; Oxalate; D-Glycerate; Glycolaldehyde; Isocitrate; Oxalyl-CoA; Acetoacetyl-CoA; cis-Aconitate; meso-Tartaric acid; (S)-Methylmalonyl-CoA; Formyl-CoA; Crotonoyl-CoA; Pentanoyl-CoA; (R,R)-Tartaric acid; Dihydroxyfumarate; 2-Phosphoglycolate; 4-Hydroxy-2-oxoglutarate; 2-Hydroxy-3-oxopropanoate; D-Ribulose 1,5-bisphosphate; (R)-Methylmalonyl-CoA; Ethylene glycol; 3-Ethylmalate; 3-Oxalomalate; 3-Propylmalate; Formyl phosphate; 2-Hydroxy-3-oxoadipate; 2-Hydroxy-3-oxosuccinate; trans-2,3-Epoxysuccinate; (R)-3-Hydroxybutanoyl-CoA; L-Malyl-CoA; L-erythro-3-Methylmalyl-CoA; 2-Methylfumaryl-CoA; N-Formylderivatives; (2S)-Ethylmalonyl-CoA; (2S)-Methylsuccinyl-CoA; (2R)-Ethylmalonyl-CoA

Modules complete in this genome:
  Propanoyl-CoA metabolism, propanoyl-CoA => succinyl-CoA (M00741)
  Glycine cleavage system (M00621)
